Cysteine and methionine metabolism - Sebaldella termitidis
KEGG pathway str00270
Organism: Sebaldella termitidis (Prokaryotes > Bacteria > Fusobacteriota > Sebaldella)
Derived from the reference map by orthology, which does not show that the pathway is active here.
Class: Metabolism > Amino acid metabolism

Cysteine biosynthesis, serine => cysteine (module M00021, complete in this genome):
Step 1: L-Serine <=> O-Acetyl-L-serine. L-Serine + Acetyl-CoA <=> O-Acetyl-L-serine + CoA (R00586, EC 2.3.1.30). Catalysed by serine O-acetyltransferase: Sterm_0169, Sterm_3394.
Step 2: O-Acetyl-L-serine + Hydrogen sulfide => L-Cysteine. O-Acetyl-L-serine + Hydrogen sulfide <=> L-Cysteine + Acetate (R00897, EC 2.5.1.47). Catalysed by cysteine synthase: Sterm_0170, Sterm_3063, Sterm_3280.

Methionine biosynthesis, aspartate => homoserine => methionine (module M00017, partly present):
Step 1: L-Aspartate => 4-Phospho-L-aspartate. ATP + L-Aspartate <=> ADP + 4-Phospho-L-aspartate (R00480, EC 2.7.2.4). Catalysed by aspartate kinase: Sterm_2990, Sterm_3014.
Step 2: 4-Phospho-L-aspartate => L-Aspartate 4-semialdehyde. L-Aspartate 4-semialdehyde + Orthophosphate + NADP+ <=> 4-Phospho-L-aspartate + NADPH + H+ (R02291, EC 1.2.1.11). Catalysed by aspartate-semialdehyde dehydrogenase: Sterm_2986.
Step 3: L-Aspartate 4-semialdehyde <=> L-Homoserine. L-Homoserine + NAD+ <=> L-Aspartate 4-semialdehyde + NADH + H+ (R01773, EC 1.1.1.3). Catalysed by homoserine dehydrogenase: Sterm_3015. Alternatively: L-Homoserine + NADP+ <=> L-Aspartate 4-semialdehyde + NADPH + H+ (R01775, EC 1.1.1.3). Catalysed by homoserine dehydrogenase: Sterm_3015.
Step 4: L-Homoserine <=> O-Succinyl-L-homoserine. Succinyl-CoA + L-Homoserine <=> CoA + O-Succinyl-L-homoserine (R01777, EC 2.3.1.46). Catalysed by homoserine O-succinyltransferase/O-acetyltransferase: Sterm_2171.
Step 5: O-Succinyl-L-homoserine => L-Cystathionine. Reaction R03260. No gene is listed for this step.
Step 6: From the product of step 3: L-Homoserine => O-Phospho-L-homoserine. ATP + L-Homoserine <=> ADP + O-Phospho-L-homoserine (R01771, EC 2.7.1.39). Catalysed by homoserine kinase: Sterm_2698.
Step 7: O-Phospho-L-homoserine => L-Cystathionine. Reaction R13363. No gene is listed for this step.
Step 8: L-Cystathionine => L-Homocysteine. L-Cystathionine + H2O <=> L-Homocysteine + Ammonia + Pyruvate (R01286, EC 4.4.1.13). Catalysed by cysteine-S-conjugate beta-lyase: Sterm_2969.
Step 9: L-Homocysteine => L-Methionine. 5-Methyltetrahydrofolate + L-Homocysteine <=> Tetrahydrofolate + L-Methionine (R00946, EC 2.1.1.13). Catalysed by 5-methyltetrahydrofolate--homocysteine methyltransferase: Sterm_3081.

Cysteine biosynthesis, methionine => cysteine (module M00609, partly present):
Step 1: L-Methionine => S-Adenosyl-L-methionine. Orthophosphate + Diphosphate + S-Adenosyl-L-methionine <=> ATP + L-Methionine + H2O (R00177, EC 2.5.1.6). Catalysed by S-adenosylmethionine synthetase: Sterm_1727.
Step 2: S-Adenosyl-L-methionine => S-Adenosyl-L-homocysteine. Reaction R10404. No gene is listed for this step.
Step 3: S-Adenosyl-L-homocysteine => S-Ribosyl-L-homocysteine. S-Adenosyl-L-homocysteine + H2O <=> S-Ribosyl-L-homocysteine + Adenine (R00194, EC 3.2.2.9). Catalysed by adenosylhomocysteine nucleosidase: Sterm_1894, Sterm_2619.
Step 4: S-Ribosyl-L-homocysteine => L-Homocysteine. S-Ribosyl-L-homocysteine <=> (S)-4,5-Dihydroxypentane-2,3-dione + L-Homocysteine (R01291, EC 4.4.1.21). Catalysed by S-ribosylhomocysteine lyase: Sterm_0261.
Step 5: L-Homocysteine => L-Cystathionine. Reaction R10305. No gene is listed for this step.
Step 6: L-Cystathionine <=> L-Cysteine. Reaction R01001. No gene is listed for this step.

Further reactions:
* 5'-Methylthioadenosine => 5-Methylthio-D-ribose. 5'-Methylthioadenosine + H2O <=> Adenine + 5-Methylthio-D-ribose (R01401, EC 3.2.2.9). Catalysed by adenosylhomocysteine nucleosidase: Sterm_1894, Sterm_2619.
* 5'-Methylthioadenosine => S-Methyl-5-thio-D-ribose 1-phosphate. 5'-Methylthioadenosine + Orthophosphate <=> Adenine + S-Methyl-5-thio-D-ribose 1-phosphate (R01402, EC 2.4.2.28). Catalysed by purine-nucleoside/S-methyl-5'-thioadenosine phosphorylase / adenosine deaminase: Sterm_2437.
* 2-Hydroxy-3-keto-5-methylthiopentenyl-1-phosphate => 1,2-Dihydroxy-5-(methylthio)pent-1-en-3-one. 2-Hydroxy-3-keto-5-methylthiopentenyl-1-phosphate + H2O <=> 1,2-Dihydroxy-5-(methylthio)pent-1-en-3-one + Orthophosphate (R07394, EC 3.1.3.87). Catalysed by 2-hydroxy-3-keto-5-methylthiopentenyl-1-phosphate phosphatase: Sterm_1168.
* S-Adenosyl-L-methionine => S-Adenosyl-L-homocysteine. S-Adenosyl-L-methionine + DNA cytosine <=> S-Adenosyl-L-homocysteine + 5-Methylcytosine in DNA (R04858, EC 2.1.1.37). Catalysed by DNA (cytosine-5)-methyltransferase 1: Sterm_0832, Sterm_2854.
* Methanethiol => L-Methionine. O-Acetyl-L-homoserine + Methanethiol <=> L-Methionine + Acetate (R00651, EC 2.5.1.49). Catalysed by O-acetylhomoserine (thiol)-lyase: Sterm_2169.
* L-Homoserine => O-Acetyl-L-homoserine. Acetyl-CoA + L-Homoserine <=> CoA + O-Acetyl-L-homoserine (R01776, EC 2.3.1.31). Catalysed by homoserine O-succinyltransferase/O-acetyltransferase: Sterm_2171.
* O-Acetyl-L-homoserine => L-Homocysteine. O-Acetyl-L-homoserine + Hydrogen sulfide <=> L-Homocysteine + Acetate (R01287, EC 2.5.1.49). Catalysed by O-acetylhomoserine (thiol)-lyase: Sterm_2169.
* O-Acetyl-L-homoserine => L-Homocysteine. O-Acetyl-L-homoserine + Thiosulfate + Thioredoxin + H+ <=> L-Homocysteine + Sulfite + Thioredoxin disulfide + Acetate (R02026). Catalysed by O-acetylhomoserine (thiol)-lyase: Sterm_2169.
* 2-Oxobutanoate <=> (S)-2-Aminobutanoate. (S)-2-Aminobutanoate + 2-Oxoglutarate <=> 2-Oxobutanoate + L-Glutamate (R10991, EC 2.6.1.42). Catalysed by branched-chain amino acid aminotransferase: Sterm_0740.
* L-Cysteine <=> Pyruvate. L-Cysteine + H2O <=> Hydrogen sulfide + Pyruvate + Ammonia (R00782, EC 4.4.1.13). Catalysed by cysteine-S-conjugate beta-lyase: Sterm_2969.
* 3-Sulfino-L-alanine => 3-Sulfinylpyruvate. 3-Sulfino-L-alanine + 2-Oxoglutarate <=> 3-Sulfinylpyruvate + L-Glutamate (R02619, EC 2.6.1.1). Catalysed by aspartate aminotransferase: Sterm_2238.
* Mercaptopyruvate => 3-Mercaptolactate. 3-Mercaptolactate + NAD+ <=> Mercaptopyruvate + NADH + H+ (R03104, EC 1.1.1.27). Catalysed by L-lactate dehydrogenase: Sterm_2675.
* Mercaptopyruvate => Pyruvate. Mercaptopyruvate + Thioredoxin <=> Hydrogen sulfide + Pyruvate + Thioredoxin disulfide (R03105, EC 2.8.1.2). Catalysed by thiosulfate/3-mercaptopyruvate sulfurtransferase: Sterm_1095.
* L-Cysteine <=> Mercaptopyruvate. L-Cysteine + 2-Oxoglutarate <=> Mercaptopyruvate + Glutamate (R00896, EC 2.6.1.1). Catalysed by aspartate aminotransferase: Sterm_2238.
* L-Cysteate <=> 3-Sulfopyruvate. L-Cysteate + 2-Oxoglutarate <=> 3-Sulfopyruvate + L-Glutamate (R02433, EC 2.6.1.1). Catalysed by aspartate aminotransferase: Sterm_2238.
* L-Cystine => Thiocysteine. L-Cystine + H2O <=> Pyruvate + Ammonia + Thiocysteine (R02408, EC 4.4.1.13). Catalysed by cysteine-S-conjugate beta-lyase: Sterm_2969.
* L-Serine => Dehydroalanine. L-Serine <=> Dehydroalanine + H2O (R00590, EC 4.3.1.17). Catalysed by L-serine dehydratase: Sterm_2070.
* 3-Phosphonooxypyruvate <=> 3-Phospho-D-glycerate. 3-Phospho-D-glycerate + NAD+ <=> 3-Phosphonooxypyruvate + NADH + H+ (R01513, EC 1.1.1.95). Catalysed by D-3-phosphoglycerate dehydrogenase / 2-oxoglutarate reductase: Sterm_2699, Sterm_3551.
* O-Phospho-L-serine => L-Cysteine. O-Phospho-L-serine + Hydrogen sulfide <=> L-Cysteine + Orthophosphate (R07274, EC 2.5.1.47). Catalysed by cysteine synthase: Sterm_0170, Sterm_3063, Sterm_3280.
* L-Methionine S-oxide => L-Methionine. L-Methionine + Thioredoxin disulfide + H2O <=> L-Methionine S-oxide + Thioredoxin (R02025, EC 1.8.4.14). Catalysed by L-methionine (R)-S-oxide reductase: Sterm_1826.

Modules complete in this genome:
* Cysteine biosynthesis, serine => cysteine (M00021)
